Glycosylphosphatidylinositol-anchor biosynthesis in Microbacterium proteolyticum

Class: Glycolipid biosynthesis. Proteins placed by automatic annotation (unreviewed entries).

Other members. Genes: FHS07_000341 (A0A7W5GEZ9)
